MapMan bin: Vesicle trafficking > Golgi-ER retrograde trafficking > Coat protein I (COPI) coatomer machinery > coat protein complex > subunit epsilon
Species: Tripterygium wilfordii
Database: MapMan bin assignment (PLAZA 5.0)
Identifier: 22.2.1.1.3
Parent bin: Vesicle trafficking > Golgi-ER retrograde trafficking > Coat protein I (COPI) coatomer machinery > coat protein complex

Genes assigned to this bin (3):
- TWI15G0841
- TWI38G0133
- TWI81G0788
